# Photosynthesis > calvin cycle > ribulose-1,5-bisphosphat carboxylase/oxygenase (RuBisCo) activity > RuBisCo assembly > CPN60 chaperonin heterodimer

Organism: Acer truncatum
Source: MapMan bin assignment (PLAZA 5.0)

Photosynthesis > calvin cycle > ribulose-1,5-bisphosphat carboxylase/oxygenase (RuBisCo) activity > RuBisCo assembly > CPN60 chaperonin heterodimer > subunit alpha (2):
- Atru.chr10.555
- Atru.chr3.3570

Photosynthesis > calvin cycle > ribulose-1,5-bisphosphat carboxylase/oxygenase (RuBisCo) activity > RuBisCo assembly > CPN60 chaperonin heterodimer > subunit beta (2):
Atru.chr3.2098, Atru.chr3.2389

Identifier: 1.2.1.2.1
Parent bin: Photosynthesis > calvin cycle > ribulose-1,5-bisphosphat carboxylase/oxygenase (RuBisCo) activity > RuBisCo assembly
Child terms with annotated genes: Photosynthesis > calvin cycle > ribulose-1,5-bisphosphat carboxylase/oxygenase (RuBisCo) activity > RuBisCo assembly > CPN60 chaperonin heterodimer > subunit alpha (2); Photosynthesis > calvin cycle > ribulose-1,5-bisphosphat carboxylase/oxygenase (RuBisCo) activity > RuBisCo assembly > CPN60 chaperonin heterodimer > subunit beta (2)
